# Protein translocation > chloroplast > thylakoid membrane SRP insertion system

Organism: Amborella trichopoda
Source: MapMan bin assignment (PLAZA 5.0)

Protein translocation > chloroplast > thylakoid membrane SRP insertion system > TIC-to-SRP handover factor (LTD) (1):
- ATR0752G229

Protein translocation > chloroplast > thylakoid membrane SRP insertion system > stromal sorting factor (STIC2) (1):
- ATR0580G427

Protein translocation > chloroplast > thylakoid membrane SRP insertion system > SRP43-SRP54 transit complex (2):
ATR0776G078, ATR0661G268

Protein translocation > chloroplast > thylakoid membrane SRP insertion system > SRP receptor protein (cpFtsY) (1):
ATR0757G056

Protein translocation > chloroplast > thylakoid membrane SRP insertion system > membrane insertase (ALB3/ALB4) (2):
ATR0824G092, ATR0559G261

Identifier: 23.1.7
Parent bin: Protein translocation > chloroplast
Child terms with annotated genes: Protein translocation > chloroplast > thylakoid membrane SRP insertion system > TIC-to-SRP handover factor (LTD) (1); Protein translocation > chloroplast > thylakoid membrane SRP insertion system > stromal sorting factor (STIC2) (1); Protein translocation > chloroplast > thylakoid membrane SRP insertion system > SRP43-SRP54 transit complex (2); Protein translocation > chloroplast > thylakoid membrane SRP insertion system > SRP receptor protein (cpFtsY) (1); Protein translocation > chloroplast > thylakoid membrane SRP insertion system > membrane insertase (ALB3/ALB4) (2)
